phaeogem Chrysoparadoxa australica: chitin degradation II (Vibrio)
Organism: Chrysoparadoxa australica
3 reactions and 5 genes.

1. (1->4)-2-acetamido-2-deoxy-beta-D-glucan glycanohydrolase
   chitin + H2O → 2 a chitodextrin  (cytosol)
   Genes: (C_australica_Contig_184_3_2) or (C_australica_Contig_798_6_5) or (C_australica_Contig_14558_1_1) or (C_australica_Contig_19_3_1)

2. chitotriose β-N-acetylglucosaminidase
   N,N',N''-triacetylchitotriose + H2O → N,N'-diacetylchitobiose + N-Acetyl-D-glucosamine  (cytosol)
   Genes: C_australica_Contig_1020_4_1

3. N,N'-diacetylchitobiose β-N-acetylglucosaminidase
   N,N'-diacetylchitobiose + H2O → 2 N-Acetyl-D-glucosamine  (cytosol)
   Genes: C_australica_Contig_1020_4_1